XMP biosynthesis via de novo pathway in Stachybotrys chlorohalonatus IBT 40285

Class: Purine metabolism. Proteins placed by automatic annotation (unreviewed entries).

Sub-pathway: XMP from IMP
Step 1 of 1: IMP dehydrogenase (EC 1.1.1.205). Genes: S40285_03220 (A0A084QNK9)
  IMP + NAD(+) + H2O = XMP + NADH + H(+) [RHEA:11708]
